# Vesicle trafficking > post-Golgi trafficking > vesicle tethering > RAB-GTPase guanyl-nucleotide exchange

Organism: Brassica oleracea
Source: MapMan bin assignment (PLAZA 5.0)

Vesicle trafficking > post-Golgi trafficking > vesicle tethering > RAB-GTPase guanyl-nucleotide exchange > RAB-H1 GTPase nucleotide exchange factor (LOT) (2):
- BolC3t21263H
- BolC6t35627H

Identifier: 22.3.4.3
Parent bin: Vesicle trafficking > post-Golgi trafficking > vesicle tethering
Child terms with annotated genes: Vesicle trafficking > post-Golgi trafficking > vesicle tethering > RAB-GTPase guanyl-nucleotide exchange > RAB-H1 GTPase nucleotide exchange factor (LOT) (2)
